Pathway: Lysine biosynthesis - Cyclonatronum proteinivorum
KEGG pathway cprv00300
Organism: Cyclonatronum proteinivorum (Prokaryotes > Bacteria > Balneolota > Cyclonatronum)
Projected from a reference pathway through KEGG orthologs, so not all of it need apply to this organism.
Class: Metabolism > Amino acid metabolism

## Lysine biosynthesis, succinyl-DAP pathway, aspartate => lysine (module M00016, partly present)
1) L-Aspartate => 4-Phospho-L-aspartate. ATP + L-Aspartate <=> ADP + 4-Phospho-L-aspartate (R00480, EC 2.7.2.4). Catalysed by aspartate kinase: CYPRO_0357; bifunctional aspartokinase / homoserine dehydrogenase 1: CYPRO_1958.
2) 4-Phospho-L-aspartate => L-Aspartate 4-semialdehyde. L-Aspartate 4-semialdehyde + Orthophosphate + NADP+ <=> 4-Phospho-L-aspartate + NADPH + H+ (R02291, EC 1.2.1.11). Catalysed by aspartate-semialdehyde dehydrogenase: CYPRO_1319.
3) L-Aspartate 4-semialdehyde => (2S,4S)-4-Hydroxy-2,3,4,5-tetrahydrodipicolinate. L-Aspartate 4-semialdehyde + Pyruvate <=> (2S,4S)-4-Hydroxy-2,3,4,5-tetrahydrodipicolinate + H2O (R10147, EC 4.3.3.7). Catalysed by 4-hydroxy-tetrahydrodipicolinate synthase: CYPRO_0213.
4) (2S,4S)-4-Hydroxy-2,3,4,5-tetrahydrodipicolinate => 2,3,4,5-Tetrahydrodipicolinate. 2,3,4,5-Tetrahydrodipicolinate + NAD+ + H2O <=> (2S,4S)-4-Hydroxy-2,3,4,5-tetrahydrodipicolinate + NADH + H+ (R04198, EC 1.17.1.8). Catalysed by 4-hydroxy-tetrahydrodipicolinate reductase: CYPRO_0356. Alternatively: 2,3,4,5-Tetrahydrodipicolinate + NADP+ + H2O <=> (2S,4S)-4-Hydroxy-2,3,4,5-tetrahydrodipicolinate + NADPH + H+ (R04199, EC 1.17.1.8). Catalysed by 4-hydroxy-tetrahydrodipicolinate reductase: CYPRO_0356.
5) 2,3,4,5-Tetrahydrodipicolinate => N-Succinyl-2-L-amino-6-oxoheptanedioate. Succinyl-CoA + 2,3,4,5-Tetrahydrodipicolinate + H2O <=> CoA + N-Succinyl-2-L-amino-6-oxoheptanedioate (R04365, EC 2.3.1.117). Catalysed by 2,3,4,5-tetrahydropyridine-2,6-dicarboxylate N-succinyltransferase: CYPRO_1320.
6) N-Succinyl-2-L-amino-6-oxoheptanedioate <=> N-Succinyl-LL-2,6-diaminoheptanedioate. N-Succinyl-LL-2,6-diaminoheptanedioate + 2-Oxoglutarate <=> N-Succinyl-2-L-amino-6-oxoheptanedioate + L-Glutamate (R04475, EC 2.6.1.17). Catalysed by acetylornithine/N-succinyldiaminopimelate aminotransferase: CYPRO_1148.
7) N-Succinyl-LL-2,6-diaminoheptanedioate => LL-2,6-Diaminoheptanedioate. Reaction R02734. No gene is listed for this step.
8) LL-2,6-Diaminoheptanedioate <=> meso-2,6-Diaminoheptanedioate (R02735, EC 5.1.1.7). Catalysed by diaminopimelate epimerase: CYPRO_2387.
9) meso-2,6-Diaminoheptanedioate => L-Lysine. meso-2,6-Diaminoheptanedioate <=> L-Lysine + CO2 (R00451, EC 4.1.1.20). Catalysed by diaminopimelate decarboxylase: CYPRO_2010.

## Further reactions
  meso-2,6-Diaminoheptanedioate => UDP-N-acetylmuramoyl-L-alanyl-gamma-D-glutamyl-meso-2,6-diaminopimelate. ATP + UDP-N-acetylmuramoyl-L-alanyl-D-glutamate + meso-2,6-Diaminoheptanedioate <=> ADP + Orthophosphate + UDP-N-acetylmuramoyl-L-alanyl-gamma-D-glutamyl-meso-2,6-diaminopimelate (R02788, EC 6.3.2.13). Catalysed by UDP-N-acetylmuramoyl-L-alanyl-D-glutamate--2,6-diaminopimelate ligase: CYPRO_1078.
  UDP-N-acetylmuramoyl-L-alanyl-gamma-D-glutamyl-meso-2,6-diaminopimelate => UDP-N-acetylmuramoyl-L-alanyl-D-glutamyl-6-carboxy-L-lysyl-D-alanyl-D-alanine. ATP + UDP-N-acetylmuramoyl-L-alanyl-gamma-D-glutamyl-meso-2,6-diaminopimelate + D-Alanyl-D-alanine <=> ADP + Orthophosphate + UDP-N-acetylmuramoyl-L-alanyl-D-glutamyl-6-carboxy-L-lysyl-D-alanyl-D-alanine (R04617, EC 6.3.2.10). Catalysed by UDP-N-acetylmuramoyl-tripeptide--D-alanyl-D-alanine ligase: CYPRO_0917.
  L-Homoserine <=> L-Aspartate 4-semialdehyde. L-Homoserine + NAD+ <=> L-Aspartate 4-semialdehyde + NADH + H+ (R01773, EC 1.1.1.3). Catalysed by homoserine dehydrogenase: CYPRO_2328; bifunctional aspartokinase / homoserine dehydrogenase 1: CYPRO_1958.
  L-Homoserine <=> L-Aspartate 4-semialdehyde. L-Homoserine + NADP+ <=> L-Aspartate 4-semialdehyde + NADPH + H+ (R01775, EC 1.1.1.3). Catalysed by homoserine dehydrogenase: CYPRO_2328; bifunctional aspartokinase / homoserine dehydrogenase 1: CYPRO_1958.
